# Pathogenic Escherichia coli infection - Mastomys coucha (southern multimammate mouse)
KEGG pathway mcoc05130
Organism: Mastomys coucha (southern multimammate mouse) (Eukaryotes > Animals > Mammals > Rodents)
The steps and any description are KEGG's general ones. This genome's genes are matched to them by orthology.
Class: Human Diseases > Infectious disease: bacterial

Interactions and regulation (reference wiring, genes placed by orthology):
  Key: -> activation, -| inhibition, => induced expression, =| repressed expression, --- binding, -+- dissociation, ..> indirect effect, -/- lost interaction, ... state change.
  Src -> Fcgr2a (phosphorylation)
  Fcgr2a -> Rac1 (indirect effect)
  Rac1 -> the complex of Wasf1/Wasf2/Wasf3 + Abi1 + Nckap1l/Nckap1 + Cyfip2/Cyfip1 + Brk1
  Cyth3 group (Cyth3, Cyth4, Cyth1, Cyth2) -> Arf6
  Arf6 -> Arf1/116077767 [ARF1_2]
  Arf1/116077767 [ARF1_2] -> the complex of Wasf1/Wasf2/Wasf3 + Abi1 + Nckap1l/Nckap1 + Cyfip2/Cyfip1 + Brk1
  Arhgef1 -> Rhoa/116076329 [RHOA]; Cdc42
  Cdc42 -> Actb/Actg1/116099290 [ACTB_G1] (indirect effect)
  Rhoa/116076329 [RHOA] -> Actb/Actg1/116099290 [ACTB_G1] (indirect effect)
  Wasf1/Wasf2/Wasf3 -> Actr2 group (Actr2, Actr3b, Actr3, Arpc5l, Arpc5, Arpc4, Arpc3, Arpc1a, Arpc1b, Arpc2)
  Actr2 group -> Actb/Actg1/116099290 [ACTB_G1]
  Myo1h group (Myo1h, Myo1g, Myo1e, Myo1f, Myo1a, Myo1c, Myo1d, Myo1b, Myo5c, Myo5a, Myo5b, Myo6, Myo10, Myh9, Myh10, Myh11, Myh14) --- Actb/Actg1/116099290 [ACTB_G1]
  Rac1 -> Wasf2
  Wasf2 -> Actr2 group
  F2 -> Lpar1 group (Lpar1, Lpar2, Lpar4, Lpar5, F2r)
  Lpar1 group -> Gna12/Gna13
  Gna12/Gna13 -> Arhgef1/Arhgef11/Arhgef12
  Arhgef1/Arhgef11/Arhgef12 -> Rhoa/116076329 [RHOA]
  Rhoa/116076329 [RHOA] -> Rock1/Rock2
  1-Acyl-sn-glycerol 3-phosphate -> Lpar1 group
  Nherf1 -> Ezr
  Ezr -> Rhoa/116076329 [RHOA] (indirect effect)
  Tubal3 group (Tubal3, Tuba8, 116088942 [TUBA], 116098456 [TUBA], 116099610 [TUBA], 116099794 [TUBA]) -| Arhgef2
  Arhgef2 -> Rhoa/116076329 [RHOA]
  Cdc42 -> Wasl
  Wasl -> Actr2 group
  Tubb3 group (Tubb3, Tubb4a, Tubb, Tubb6, Tubb4b, Tubb1, 116075389 [TUBB]) -| Arhgef2
  Il1b -> Il1r1
  Il1r1 -> the complex of Myd88 + Tirap
  Ptpn6/Ptpn11 -| Traf6
  Traf6 -> the complex of Tab1/Tab2/Tab3 + Map3k7
  the complex of Tab1/Tab2/Tab3 + Map3k7 -> the complex of Ikbkb + Chuk + Ikbkg (phosphorylation)
  the complex of Tab1/Tab2/Tab3 + Map3k7 -> Mapk6/Mapk1/Mapk3; Mapk10/Mapk9/Mapk8; Mapk13 group (Mapk13, Mapk14, Mapk11, Mapk12) (indirect effect)
  the complex of Ikbkb + Chuk + Ikbkg phosphorylates Nfkbia/Nfkbib
  Nfkbia/Nfkbib -+- the complex of Rela + Nfkb1
  the complex of Rela + Nfkb1 => Tnf; Il1b; Il6; 116104586 [IL8]
  Mapk10/Mapk9/Mapk8 -> Fos/Jun (phosphorylation)
  Fos/Jun => Tnf; Il1b; Il6; 116104586 [IL8]
  Mapk6/Mapk1/Mapk3 -> Fos/Jun (phosphorylation)
  Mapk13 group -> Fos/Jun (phosphorylation)
  Nck1/Nck2 -> Wipf2 group (Wipf2, Wipf1, Wipf3, 116101272 [WIPF], 116101444 [WIPF])
  Wipf2 group -> Wasl
  Lipopolysaccharide -> Tlr4
  Tlr4 -> the complex of Myd88 + Tirap
  Tlr5 -> Myd88
  Myd88 -> Irak1/Irak4
  Irak1/Irak4 -> Traf6
  Rps3 -> Rela
  Tnf -> Tnfrsf1a
  Tnfrsf1a -> Tradd; the complex of Fadd + Tradd
  Tradd -> Traf2
  Traf2 -> Ripk1
  Ripk1 -> the complex of Tab1/Tab2/Tab3 + Map3k7
  the complex of Fadd + Tradd -> Casp8
  Casp8 -> Casp3; Casp7/116104574 [CASP7]
  116083881 [GAPDH] group (116083881 [GAPDH], 116091871 [GAPDH], 116095814 [GAPDH], 116096692 [GAPDH]) -> Traf2
  Tnfsf10 -> 116084931 [TNFRSF10A_B]
  116084931 [TNFRSF10A_B] -> Fadd
  Fadd -> Casp8
  Faslg -> Fas
  Fas -> Fadd
  Tmbim6 -| Bak1; Bax
  Bax -> 116090342 [CYC]/116098897 [CYC] (indirect effect)
  116090342 [CYC]/116098897 [CYC] -> Casp9
  Casp9 -> Casp3; Casp7/116104574 [CASP7]
  Bak1 -> 116090342 [CYC]/116098897 [CYC] (indirect effect)
  116097558 [ABCF2] -| Casp9 (indirect effect)
  Nlrp3 -> the complex of 116103048 [PYCARD] + 116072579 [CASP1]
  Nlrp4/116100418 [NLRP4] -> the complex of 116103048 [PYCARD] + 116072579 [CASP1]
  Lipopolysaccharide -> Casp4
  Casp4 -> 116072579 [CASP1]
  116072579 [CASP1] -> Il18; Il1b

Genes:
  116083881: glyceraldehyde-3-phosphate dehydrogenase-like [K00134; EC 1.2.1.12]
  116091871: glyceraldehyde-3-phosphate dehydrogenase isoform X1 [K00134; EC 1.2.1.12]
  116095814: glyceraldehyde-3-phosphate dehydrogenase-like isoform X1 [K00134; EC 1.2.1.12]
  116096692: LOW QUALITY PROTEIN: uncharacterized protein LOC116096692 [K00134; EC 1.2.1.12]
  F2 (116092238): prothrombin isoform X1 [K01313; EC 3.4.21.5]
  116072579: caspase-1 [K01370; EC 3.4.22.36]
  Bax (116102201): apoptosis regulator BAX isoform X1 [K02159]
  Casp3 (116069240): caspase-3 [K02187; EC 3.4.22.56]
  Fadd (116103283): FAS-associated death domain protein [K02373]
  Nfkb1 (116093825): nuclear factor NF-kappa-B p105 subunit isoform X1 [K02580]
  Nfkbib (116101926): NF-kappa-B inhibitor beta [K02581]
  Ripk1 (116082569): receptor-interacting serine/threonine-protein kinase 1 [K02861; EC 2.7.11.1]
  Rps3 (116102624): 40S ribosomal protein S3 [K02985]
  Tnf (116074547): tumor necrosis factor isoform X1 [K03156]
  Tnfrsf1a (116099614): tumor necrosis factor receptor superfamily member 1A [K03158]
  Tradd (116070032): tumor necrosis factor receptor type 1-associated DEATH domain protein [K03171]
  Traf2 (116089826): TNF receptor-associated factor 2 [K03173; EC 2.3.2.27]
  Traf6 (116090551): TNF receptor-associated factor 6 isoform X1 [K03175; EC 2.3.2.27]
  F2r (116083372): proteinase-activated receptor 1 [K03914]
  Lpar4 (116088074): lysophosphatidic acid receptor 4 [K04275]
  Lpar1 (116096072): lysophosphatidic acid receptor 1 [K04289]
  Lpar2 (116069430): lysophosphatidic acid receptor 2 [K04291]
  Gna12 (116068678): guanine nucleotide-binding protein subunit alpha-12 [K04346]
  Mapk6 (116073648): mitogen-activated protein kinase 6 [K04371; EC 2.7.11.24]
  Mapk1 (116085641): mitogen-activated protein kinase 1 [K04371; EC 2.7.11.24]
  Mapk3 (116102969): mitogen-activated protein kinase 3 [K04371; EC 2.7.11.24]
  Fos (116080518): proto-oncogene c-Fos [K04379]
  Il1r1 (116088348): interleukin-1 receptor type 1 isoform X1 [K04386]
  Faslg (116070785): tumor necrosis factor ligand superfamily member 6 [K04389]
  Fas (116103761): tumor necrosis factor receptor superfamily member 6 [K04390]
  Rac1 (116068714): ras-related C3 botulinum toxin substrate 1 [K04392]
  Cdc42 (116096877): cell division control protein 42 homolog isoform X1 [K04393]
  Casp4 (116072580): caspase-4 [K04394; EC 3.4.22.57, 3.4.22.64]
  Casp7 (116104023): caspase-7 [K04397; EC 3.4.22.60]
  116104574: caspase-7-like [K04397; EC 3.4.22.60]
  Casp8 (116088467): caspase-8 [K04398; EC 3.4.22.61]
  Casp9 (116096967): caspase-9 [K04399; EC 3.4.22.62]
  Tab1 (116076094): TGF-beta-activated kinase 1 and MAP3K7-binding protein 1 [K04403]
  Tab2 (116097745): TGF-beta-activated kinase 1 and MAP3K7-binding protein 2 [K04404]
  Pak1 (116102599): serine/threonine-protein kinase PAK 1 [K04409; EC 2.7.11.1]
  Pak2 (116085808): serine/threonine-protein kinase PAK 2 [K04410; EC 2.7.11.1]
  Map3k7 (116088003): mitogen-activated protein kinase kinase kinase 7 isoform X1 [K04427; EC 2.7.11.25]
  Mapk10 (116067982): mitogen-activated protein kinase 10 isoform X1 [K04440; EC 2.7.11.24]
  Mapk9 (116076765): mitogen-activated protein kinase 9 isoform X1 [K04440; EC 2.7.11.24]
  Mapk8 (116085336): mitogen-activated protein kinase 8 isoform X1 [K04440; EC 2.7.11.24]
  Mapk13 (116075101): mitogen-activated protein kinase 13 [K04441; EC 2.7.11.24]
  Mapk14 (116075516): mitogen-activated protein kinase 14 isoform X1 [K04441; EC 2.7.11.24]
  Mapk11 (116077765): mitogen-activated protein kinase 11 isoform X1 [K04441; EC 2.7.11.24]
  Mapk12 (116077791): mitogen-activated protein kinase 12 isoform X1 [K04441; EC 2.7.11.24]
  Jun (116096245): transcription factor AP-1 [K04448]
  Chuk (116103881): inhibitor of nuclear factor kappa-B kinase subunit alpha isoform X1 [K04467; EC 2.7.11.10]
  Rhoa (116073981): transforming protein RhoA [K04513]
  116076329: LOW QUALITY PROTEIN: transforming protein RhoA-like [K04513]
  Rock1 (116086826): rho-associated protein kinase 1 isoform X1 [K04514; EC 2.7.11.39]
  Il1b (116090916): interleukin-1 beta [K04519]
  Gna13 (116076843): guanine nucleotide-binding protein subunit alpha-13 [K04639]
  Tnfsf10 (116095017): tumor necrosis factor ligand superfamily member 10 [K04721]
  116084931: tumor necrosis factor receptor superfamily member 10B-like [K04722]
  Myd88 (116073051): myeloid differentiation primary response protein MyD88 [K04729]
  Irak1 (116086115): interleukin-1 receptor-associated kinase 1 isoform X1 [K04730; EC 2.7.11.1]
  Irak4 (116078433): interleukin-1 receptor-associated kinase 4 [K04733; EC 2.7.11.1]
  Nfkbia (116080443): NF-kappa-B inhibitor alpha [K04734]
  Rela (116103403): transcription factor p65 isoform X1 [K04735]
  Tirap (116073400): toll/interleukin-1 receptor domain-containing adapter protein isoform X1 [K05403]
  Il6 (116097436): interleukin-6 [K05405]
  Il18 (116072916): interleukin-18 [K05482]
  Baiap2 (116079073): brain-specific angiogenesis inhibitor 1-associated protein 2 isoform X1 [K05627]
  Actb (116068700): actin, cytoplasmic 1 [K05692]
  Actg1 (116078777): actin, cytoplasmic 2 [K05692]
  116099290: actin-85C-like [K05692]
  Ptpn6 (116099571): tyrosine-protein phosphatase non-receptor type 6 isoform X1 [K05697; EC 3.1.3.48]
  Tjp1 (116102342): tight junction protein ZO-1 isoform X1 [K05701]
  Fyn (116074574): tyrosine-protein kinase Fyn [K05703; EC 2.7.10.2]
  Src (116091289): proto-oncogene tyrosine-protein kinase Src isoform X1 [K05704; EC 2.7.10.2]
  Itgb1 (116070458): integrin beta-1 [K05719]
  Pak3 (116089228): serine/threonine-protein kinase PAK 3 isoform X1 [K05733; EC 2.7.11.1]
  Wasf2 (116096780): wiskott-Aldrich syndrome protein family member 2 [K05748]
  Cyfip2 (116078900): cytoplasmic FMR1-interacting protein 2 [K05749]
  Cyfip1 (116102295): cytoplasmic FMR1-interacting protein 1 isoform X1 [K05749]
  Nckap1l (116080865): nck-associated protein 1-like [K05750]
  Nckap1 (116090377): nck-associated protein 1 isoform X1 [K05750]
  Brk1 (116099406): protein BRICK1 [K05752]
  Wasf1 (116075370): wiskott-Aldrich syndrome protein family member 1 isoform X1 [K05753]
  Arpc5l (116091625): actin-related protein 2/3 complex subunit 5-like protein [K05754]
  Arpc5 (116101110): actin-related protein 2/3 complex subunit 5 [K05754]
  Arpc4 (116099396): actin-related protein 2/3 complex subunit 4 [K05755]
  Arpc3 (116068365): actin-related protein 2/3 complex subunit 3 [K05756]
  Arpc1a (116068748): actin-related protein 2/3 complex subunit 1A [K05757]
  Arpc1b (116068753): actin-related protein 2/3 complex subunit 1B [K05757]
  Arpc2 (116088562): actin-related protein 2/3 complex subunit 2 [K05758]
  Wasf3 (116068767): wiskott-Aldrich syndrome protein family member 3 isoform X1 [K06083]
  116068514: claudin-13-like isoform X1 [K06087]
  Cldn4 (116068516): claudin-4 [K06087]
  Cldn3 (116068520): claudin-3 [K06087]
  Cldn22 (116069258): claudin-22 [K06087]
  116069260: claudin-22-like [K06087]
  Cldn15 (116070957): claudin-15 [K06087]
  Cldn23 (116071342): claudin-23 [K06087]
  Cldn18 (116072929): claudin-18 isoform X1 [K06087]
  Cldn25 (116073287): putative claudin-25 [K06087]
  Cldn7 (116077103): claudin-7 [K06087]
  Cldn6 (116077675): claudin-6 [K06087]
  Cldn9 (116077676): claudin-9 [K06087]
  Cldn20 (116078098): claudin-20 [K06087]
  116078761: claudin-34-like [K06087]
  Cldn10 (116084108): claudin-10 isoform X1 [K06087]
  Cldn1 (116085768): claudin-1 [K06087]
  Cldn5 (116086319): claudin-5 [K06087]
  Cldn16 (116086362): claudin-16 [K06087]
  Cldn8 (116086542): claudin-8 [K06087]
  Cldn17 (116086544): claudin-17 [K06087]
  Cldn14 (116086619): claudin-14 isoform X1 [K06087]
  Cldn34 (116089917): claudin-34 [K06087]
  116093297: claudin-34-like [K06087]
  116093332: claudin-34-like [K06087]
  116094363: claudin-34-like [K06087]
  Cldn2 (116094897): claudin-2 [K06087]
  Cldn11 (116095033): claudin-11 [K06087]
  Cldn19 (116095540): claudin-19 [K06087]
  Cldn12 (116097459): claudin-12 [K06087]
  Ocln (116083458): occludin isoform X1 [K06088]
  Hcls1 (116085882): hematopoietic lineage cell-specific protein isoform X1 [K06106]
  116086505: LOW QUALITY PROTEIN: src substrate cortactin-like [K06106]
  Cttn (116101386): src substrate cortactin [K06106]
  116097558: ATP-binding cassette, subfamily F, member 2 [K06185]
  Fcgr2a (116103299): low affinity immunoglobulin gamma Fc region receptor II-a isoform X1 [K06472]
  Abl1 (116089976): tyrosine-protein kinase ABL1 isoform X1 [K06619; EC 2.7.10.2]
  Ikbkb (116069014): inhibitor of nuclear factor kappa-B kinase subunit beta [K07209; EC 2.7.11.10]
  Ikbkg (116086280): NF-kappa-B essential modulator isoform X1 [K07210]
  Ptpn11 (116068338): tyrosine-protein phosphatase non-receptor type 11 isoform X1 [K07293; EC 3.1.3.48]
  Nck1 (116072030): cytoplasmic protein NCK1 isoform X1 [K07365]
  Tubal3 (116082583): tubulin alpha chain-like 3 [K07374]
  116088942: tubulin alpha chain-like [K07374]
  116098456: tubulin alpha chain-like [K07374]
  Tuba8 (116099526): tubulin alpha-8 chain [K07374]
  116099610: tubulin alpha-3 chain [K07374]
  116099794: tubulin alpha-3 chain [K07374]
  Tubb3 (116070367): tubulin beta-3 chain [K07375]
  Tubb4a (116074272): tubulin beta-4A chain [K07375]
  Tubb (116074609): tubulin beta chain [K07375]
  116075389: tubulin beta chain-like [K07375]
  Tubb6 (116087298): tubulin beta-6 chain [K07375]
  Tubb4b (116089797): tubulin beta-4B chain [K07375]
  Tubb1 (116091502): tubulin beta-1 chain [K07375]
  Arhgef12 (116072951): rho guanine nucleotide exchange factor 12 isoform X1 [K07532]
  Rab1a (116070934): ras-related protein Rab-1A [K07874]
  116077767: ADP-ribosylation factor 2 [K07937]
  Arf1 (116078889): ADP-ribosylation factor 1 [K07937]
  Arf6 (116080270): ADP-ribosylation factor 6 [K07941]
  Ezr (116076898): ezrin [K08007]
  Lpar5 (116099597): lysophosphatidic acid receptor 5 [K08390]
  116090342: cytochrome c [K08738]
  116098897: cytochrome c [K08738]
  116104586: interleukin 8 [K10030]
  Tlr4 (116096145): toll-like receptor 4 [K10160]
  Tlr5 (116068152): toll-like receptor 5 [K10168]
  Myh9 (116075266): myosin-9 [K10352]
  Myh10 (116078252): myosin-10 [K10352]
  Myh11 (116085607): myosin-11 isoform X1 [K10352]
  Myh14 (116102138): myosin-14 isoform X1 [K10352]
  Myo1h (116068220): unconventional myosin-Ih [K10356]
  Myo1g (116069648): unconventional myosin-Ig [K10356]
  Myo1e (116073327): unconventional myosin-Ie [K10356]
  Myo1f (116076287): LOW QUALITY PROTEIN: unconventional myosin-If [K10356]
  Myo1a (116076455): unconventional myosin-Ia [K10356]
  Myo1c (116077452): unconventional myosin-Ic isoform X1 [K10356]
  Myo1d (116078526): unconventional myosin-Id isoform X1 [K10356]
  Myo1b (116088412): unconventional myosin-Ib isoform X1 [K10356]
  Myo5c (116073367): unconventional myosin-Vc [K10357]
  Myo5a (116073453): unconventional myosin-Va isoform X1 [K10357]
  Myo5b (116087350): unconventional myosin-Vb isoform X1 [K10357]
  Myo6 (116073918): unconventional myosin-VI [K10358]
  Nucleolin (116088694): nucleolin [K11294]
  Arhgef1 (116101825): rho guanine nucleotide exchange factor 1 isoform X1 [K12330]
  Arhgef11 (116093089): rho guanine nucleotide exchange factor 11 isoform X1 [K12331]
  Myo10 (116083455): unconventional myosin-X isoform X1 [K12559]
  Arhgef2 (116093137): rho guanine nucleotide exchange factor 2 isoform X1 [K12791]
  Tab3 (116086620): TGF-beta-activated kinase 1 and MAP3K7-binding protein 3 isoform X1 [K12793]
  116103048: apoptosis-associated speck-like protein containing a CARD [K12799]
  Nlrp3 (116078316): NACHT, LRR and PYD domains-containing protein 3 isoform X1 [K12800]
  Nherf1 (116077263): Na(+)/H(+) exchange regulatory cofactor NHE-RF1 [K13365]
  Sec24a (116076774): protein transport protein Sec24A [K14007]
  Sec24c (116084312): protein transport protein Sec24C isoform X1 [K14007]
  Sec24d (116093734): protein transport protein Sec24D isoform X1 [K14007]
  Sec24b (116093784): protein transport protein Sec24B isoform X1 [K14007]
  Bak1 (116075029): bcl-2 homologous antagonist/killer [K14021]
  Actr2 (116068010): actin-related protein 2 [K17260]
  Rock2 (116080601): rho-associated protein kinase 2 isoform X1 [K17388; EC 2.7.11.39]
  Cyth3 (116068719): cytohesin-3 [K18441]
  Cyth4 (116075527): cytohesin-4 [K18441]
  Cyth1 (116079178): cytohesin-1 isoform X1 [K18441]
  Cyth2 (116102232): cytohesin-2 isoform X1 [K18441]
  Actr3b (116097579): actin-related protein 3B isoform X1 [K18584]
  Actr3 (116098150): actin-related protein 3 [K18584]
  Wipf2 (116077494): WAS/WASL-interacting protein family member 2 [K19475]
  Wipf1 (116090318): WAS/WASL-interacting protein family member 1 [K19475]
  Wipf3 (116098945): WAS/WASL-interacting protein family member 3 [K19475]
  116101272: WAS/WASL-interacting protein [K19475]
  116101444: WAS/WASL-interacting protein [K19475]
  Nck2 (116088369): cytoplasmic protein NCK2 [K19862]
  Baiap2l1 (116068733): BAI1-associated protein 2-like protein 1 [K20127]
  Tmed10 (116079815): p24 family protein delta-1 [K20352]
  Tmbim6 (116079607): Bax inhibitor 1 [K21889]
  116100418: NACHT, LRR and PYD domains-containing protein 4 [K22265]
  Nlrp4 (116101595): NACHT, LRR and PYD domains-containing protein 4 [K22265]
  Wasl (116098639): neural Wiskott-Aldrich syndrome protein isoform X1 [K23612]
  Abi1 (116089767): abl interactor 1 isoform X1 [K23649]
